7-cyano-7-deazaguanine biosynthesis in Pseudacidovorax intermedius

Class: Purine metabolism. Proteins placed by automatic annotation (unreviewed entries).

Member: 6-carboxytetrahydropterin synthase (EC 4.1.2.50). Genes: NS331_04025 (A0A147H7N4), DFR41_1134 (A0A370F5L3)
  7,8-dihydroneopterin 3'-triphosphate + H2O = 6-carboxy-5,6,7,8-tetrahydropterin + triphosphate + acetaldehyde + 2 H(+) [RHEA:27966]
Member: 7-carboxy-7-deazaguanine synthase (EC 4.3.99.3). Genes: queE (NS331_04030, A0A147H7I6), queE (DFR41_1133, A0A370F8F0)
  6-carboxy-5,6,7,8-tetrahydropterin + H(+) = 7-carboxy-7-carbaguanine + NH4(+) [RHEA:27974]
Member: 7-cyano-7-deazaguanine synthase (EC 6.3.4.20). Genes: queC (NS331_22485, A0A147GM82), queC (DFR41_10230, A0A370FJS2)
  7-carboxy-7-carbaguanine + NH4(+) + 2 ATP = 7-cyano-7-carbaguanine + 2 AMP + 2 diphosphate + 2 H(+) [RHEA:27982]
